EMBL GEMs Pseudopelagicola gijangensis DSM 100564: Pentose phosphate pathway
Organism: Pseudopelagicola gijangensis DSM 100564
13 reactions and 13 genes.
The model file names no subsystems; reactions are grouped by the subsystem or pathway that their identifiers have in BiGG, VMH, KEGG or MetaCyc, so a group may be only a fragment of its pathway.

reaction | equation | compartment | EC | gene rule | PMID
FBA3: Sedoheptulose 1,7-bisphosphate D-glyceraldehyde-3-phosphate-lyase | Sedoheptulose 1,7-bisphosphate ⇌ Dihydroxyacetone phosphate + D-Erythrose 4-phosphate | cytosol | 4.1.2.13 | WP_073249683.1 | -
TALA: Transaldolase | Glyceraldehyde 3-phosphate + Sedoheptulose 7-phosphate ⇌ D-Erythrose 4-phosphate + D-Fructose 6-phosphate | cytosol | 2.2.1.2 | WP_073251415.1 | -
TKT2: Transketolase | D-Erythrose 4-phosphate + D-Xylulose 5-phosphate ⇌ D-Fructose 6-phosphate + Glyceraldehyde 3-phosphate | cytosol | 2.2.1.1 | WP_073249878.1 | -
TKT1: Transketolase | Alpha-D-Ribose 5-phosphate + D-Xylulose 5-phosphate ⇌ Glyceraldehyde 3-phosphate + Sedoheptulose 7-phosphate | cytosol | 2.2.1.1 | WP_073249878.1 | -
G6PDH2r: Glucose 6-phosphate dehydrogenase | D-Glucose 6-phosphate + NADP+ ⇌ 6-phospho-D-glucono-1,5-lactone + H+ + NADPH | cytosol | 1.1.1.49 | WP_073252083.1 or WP_073255912.1 | -
PGL: 6-phosphogluconolactonase | 6-phospho-D-glucono-1,5-lactone + H2O → 6-Phospho-D-gluconate + H+ | cytosol | 3.1.1.31 | WP_073255914.1 | -
EDD: 6-phosphogluconate dehydratase | 6-Phospho-D-gluconate → 2-Dehydro-3-deoxy-D-gluconate 6-phosphate + H2O | cytosol | 4.2.1.12 | WP_073250557.1 or WP_073252081.1 | -
EDA: 2-dehydro-3-deoxy-phosphogluconate aldolase | 2-Dehydro-3-deoxy-D-gluconate 6-phosphate → Glyceraldehyde 3-phosphate + Pyruvate | cytosol | 4.1.2.55 | WP_073252079.1 | -
GND: Phosphogluconate dehydrogenase | 6-Phospho-D-gluconate + NADP+ → CO2 + NADPH + D-Ribulose 5-phosphate | cytosol | 1.1.1.44 | WP_073251361.1 | -
RPE: Ribulose 5-phosphate 3-epimerase | D-Ribulose 5-phosphate ⇌ D-Xylulose 5-phosphate | cytosol | 5.1.3.1 | WP_073255738.1 | -
RPI: Ribose-5-phosphate isomerase | Alpha-D-Ribose 5-phosphate ⇌ D-Ribulose 5-phosphate | cytosol | 5.3.1.6 | WP_073249047.1 | -
G6PI: Glucose 6 phosphate isomerase | D-Glucose 6-phosphate ⇌ Beta D glucose 6 phosphate | cytosol | 5.3.1.9 | WP_073255917.1 | -
G6PBDH: Beta-D-Glucose-6-phosphate NADP+ 1-oxoreductase | NADP+ + Beta D glucose 6 phosphate → 6-phospho-D-glucono-1,5-lactone + H+ + NADPH | cytosol | 1.1.1.49 | WP_073252083.1 or WP_073255912.1 | -

Genes: WP_073252079.1, WP_073250557.1, WP_073252081.1, WP_073249683.1, WP_073252083.1, WP_073255912.1, WP_073255917.1, WP_073251361.1, WP_073255914.1, WP_073255738.1, WP_073249047.1, WP_073251415.1, WP_073249878.1